Pathway: Integrated stress response (ISR) signaling pathway - Ornithorhynchus anatinus (platypus)
KEGG pathway oaa04156
Organism: Ornithorhynchus anatinus (platypus) (Eukaryotes > Animals > Mammals > Monotremata)
The steps and any description are KEGG's general ones. This genome's genes are matched to them by orthology.
Class: Cellular Processes > Cell growth and death

Genes:
- EIF2S1 (100074113): eukaryotic translation initiation factor 2 subunit 1-like [K03237]
- EIF2S2 (100089330): eukaryotic translation initiation factor 2 subunit 2-like [K03238]
- EIF2B1 (100076136): translation initiation factor eIF-2B subunit alpha-like [K03239]
- EIF2B5 (100075486): translation initiation factor eIF-2B subunit epsilon-like [K03240]
- EIF2B3 (100076670): translation initiation factor eIF-2B subunit gamma-like [K03241]
- EIF2S3 (100082513): eukaryotic translation initiation factor 2 subunit 3-like [K03242]
- EIF2B4 (100077244): translation initiation factor eIF-2B subunit delta-like [K03680]
- EIF2B2 (100085404): translation initiation factor eIF-2B subunit beta-like [K03754]
- HSPA9 (100088977): stress-70 protein [K04043]
- HSPD1 (100085979): heat shock 60kDa protein 1 (chaperonin) [K04077; EC 5.6.1.7]
- HSP90AA1 (100082891): heat shock protein HSP 90-alpha-like [K04079]
- HSP90AB1 (100089224): heat shock cognate protein HSP 90-beta-like [K04079]
- ATF4 (100089902): cyclic AMP-dependent transcription factor ATF-4-like [K04374]
- DDIT3 (103167225): DNA damage-inducible transcript 3 protein [K04452]
- 103166210: tumor necrosis factor receptor superfamily member 10A/B [K04722]
- 103166465: tumor necrosis factor receptor superfamily member 10A/B [K04722]
- 103169510: tumor necrosis factor receptor superfamily member 10A/B [K04722]
- PPP1CC (100074395): serine/threonine-protein phosphatase PP1-gamma catalytic subunit-like [K06269; EC 3.1.3.16]
- PPP1CB (100078635): serine/threonine-protein phosphatase PP1-beta catalytic subunit-like [K06269; EC 3.1.3.16]
- PPP1CA (100092226): serine/threonine-protein phosphatase PP1-alpha catalytic subunit isoform X1 [K06269; EC 3.1.3.16]
- MTOR (100079751): mechanistic target of rapamycin (serine/threonine kinase) [K07203; EC 2.7.11.1]
- RPTOR (100090165): regulatory associated protein of MTOR, complex 1 [K07204]
- CHAC2 (100086410): glutathione-specific gamma-glutamylcyclotransferase 2 [K07232; EC 4.3.2.7]
- CHAC1 (100091012): glutathione-specific gamma-glutamylcyclotransferase 1 [K07232; EC 4.3.2.7]
- MLST8 (100084442): target of rapamycin complex subunit LST8-like [K08266]
- DDIT4 (100084473): DNA damage-inducible transcript 4 protein-like [K08270]
- 100077391: gamma-aminobutyric acid receptor-associated protein-like 2-like [K08341]
- GABARAP (100083105): gamma-aminobutyric acid receptor-associated protein-like [K08341]
- GABARAPL1 (100085684): gamma-aminobutyric acid receptor-associated protein-like 1-like [K08341]
- 114815189: gamma-aminobutyric acid receptor-associated protein-like 2 [K08341]
- LONP1 (100074993): lon protease homolog, mitochondrial [K08675; EC 3.4.21.53]
- EIF2AK3 (100081193): eukaryotic translation initiation factor 2-alpha kinase 3 [K08860; EC 2.7.11.1]
- ATF3 (100075947): activating transcription factor 3 [K09032]
- ATF5 (114814702): activating transcription factor 5 [K09044]
- HSPA5 (100681083): 78 kDa glucose-regulated protein-like [K09490; EC 5.6.1.10]
- PMAIP1 (114810052): phorbol-12-myristate-13-acetate-induced protein 1 [K10131]
- TELO2 (100091651): telomere length regulation protein TEL2 homolog [K11137]
- PPP1R15A (100087159): protein phosphatase 1 regulatory subunit 15A-like [K14019]
- AKT1S1 (114814792): proline-rich AKT1 substrate 1 isoform X1 [K16184]
- EIF2AK1 (100076291): eukaryotic translation initiation factor 2-alpha kinase 1-like [K16194; EC 2.7.11.1]
- EIF2AK2 (100077821): interferon-induced [K16195; EC 2.7.11.1]
- EIF2AK4 (100088614): eukaryotic translation initiation factor 2 alpha kinase 4 [K16196; EC 2.7.11.1]
- PPP1R15B (100075338): protein phosphatase 1 regulatory subunit 15B [K17558]
- GRB10 (100074527): growth factor receptor-bound protein 10 isoform X1 [K20064]
- 100074953: DEP domain-containing mTOR-interacting protein [K20402]
- DEPTOR (100084914): DEP domain-containing mTOR-interacting protein isoform X1 [K20402]
- TTI1 (114806172): TELO2-interacting protein 1 homolog [K20403]
- CHCHD2 (100088242): coiled-coil-helix-coiled-coil-helix domain-containing protein 2 [K22758]
- CHCHD10 (100092849): coiled-coil-helix-coiled-coil-helix domain-containing protein 10 [K22759]
- OMA1 (114818199): metalloendopeptidase OMA1, mitochondrial [K23010; EC 3.4.24.-]
